EMBL GEMs Rhodobacter capsulatus SB 1003: Alternate Carbon Metabolism
Organism: Rhodobacter capsulatus SB 1003
86 reactions and 80 genes.
The model file names no subsystems; reactions are grouped by the subsystem or pathway that their identifiers have in BiGG, VMH, KEGG or MetaCyc, so a group may be only a fragment of its pathway.

- D-Ribulose 5-phosphate <=> D-Arabinose 5-phosphate in the cytosol. Arabinose-5-phosphate isomerase (EC 5.3.1.13), encoded by RCAP_RS00570 [WP_013065861_1].
- N-acetylmuramate 6-phosphate + H2O => N-Acetyl-D-glucosamine 6-phosphate + D-Lactate in the cytosol. N-acetylmuramate 6-phosphate hydrolase (EC 4.2.1.126), no gene assigned.
- N-Acetyl-D-glucosamine 6-phosphate + H2O => Acetate + D-Glucosamine 6-phosphate in the cytosol. N-acetylglucosamine-6-phosphate deacetylase (EC 3.5.1.25), encoded by nagA [WP_013069140_1].
- D-Glyceraldehyde + H+ + NADH <=> Glycerol + NAD+ in the cytosol. Alcohol dehydrogenase (glycerol) (EC 1.1.1.72), encoded by RCAP_RS04350 [WP_013066613_1] or RCAP_RS06815 [WP_013067104_1].
- ATP + Glycerol => ADP + Glycerol 3-phosphate + H+ in the cytosol. Glycerol kinase (EC 2.7.1.30), encoded by RCAP_RS13140 [WP_013068362_1] or glpK [WP_013068899_1].
- Glycerol 3-phosphate + NADP+ <=> Dihydroxyacetone phosphate + H+ + NADPH in the cytosol. Glycerol-3-phosphate dehydrogenase (NADP) (EC 1.1.1.94), encoded by RCAP_RS17355 [WP_013069203_1].
- Dihydroxyacetone phosphate + H2O => Dihydroxyacetone + Phosphate in the cytosol. Alkaline phosphatase (EC 3.1.3.2), encoded by RCAP_RS00685 [WP_013065883_1].
- NAD+ + Butanol <=> Butanal + H+ + NADH in the cytosol. Alcohol dehydrogenase (butanol) (EC 1.1.1, 1.1.1.-), encoded by RCAP_RS06815 [WP_013067104_1].
- Butanal + H2O + NAD+ => Butyrate (n-C4:0) + 2 H+ + NADH in the cytosol. Aldehyde dehydrogenase (butanal, NAD), encoded by RCAP_RS02745 [WP_013066288_1] or RCAP_RS10010 [WP_013067738_1].
- H2O + NADP+ + Propanal => 2 H+ + NADPH + Propionate (n-C3:0) in the cytosol. Aldehyde dehydrogenase (propanal, NADP), encoded by adh [WP_013067344_1].
- ATP + CoA + Propionate (n-C3:0) => ADP + Phosphate + Propanoyl-CoA in the cytosol. Acetate-CoA ligase (ADP-forming) (EC 6.2.1.13), encoded by acs [WP_044033718_1].
- H2O + Oxaloacetate + Propanoyl-CoA => 2-Methylcitrate + CoA + H+ in the cytosol. 2-methylcitrate synthase (EC 2.3.3.5), encoded by prpC [WP_013069044_1].
- 2-Methylcitrate => Cis-2-Methylaconitate + H2O in the cytosol. 2-methylcitrate dehydratase (EC 4.2.1.79), encoded by RCAP_RS16535 [WP_013069043_1].
- Cis-2-Methylaconitate + H2O <=> Methylisocitrate in the cytosol. 2-methylisocitrate dehydratase (EC 4.2.1.99), encoded by acnA [WP_013067859_1].
- Methylisocitrate <=> Pyruvate + Succinate in the cytosol. Methylisocitrate lyase (EC 4.1.3.30), encoded by prpB [WP_013069045_1].
- Phosphate + Propanoyl-CoA => CoA + Propanoyl phosphate in the cytosol. Phosphate acetyltransferase (EC 2.3.1.8), no gene assigned.
- ADP + Propanoyl phosphate <=> ATP + Propionate (n-C3:0) in the cytosol. Propionate kinase (EC 2.7.2.15), encoded by RCAP_RS04175 [WP_013066577_1] or RCAP_RS10960 [WP_013067923_1] or RCAP_RS16665 [WP_013069069_1].
- Allantoate + 2 H+ + 2 H2O => CO2 + 2 Ammonium + (-)-Ureidoglycolate in the cytosol. Allantoate amidohydrolase (EC 3.5.3.9), no gene assigned.
- D Arabinose <=> D-Ribulose in the cytosol. L-fucose isomerase (EC 5.3.1.3), encoded by mutS [WP_013069191_1].
- H2O + Cyclic diguanosine monophosphate => H+ + 5-Phosphoguanylyl(3->5)guanosine in the cytosol. 3,5-cyclic-nucleotide phosphodiesterase, encoded by WP_013066387.1 or RCAP_RS03900 [WP_013066522_1] or RCAP_RS03925 [WP_013066527_1] or ctrA [WP_013067387_1] or RCAP_RS18540 [WP_013067897_1] or RCAP_RS18685 [WP_013068705_1] or RCAP_RS13705 [WP_031321486_1].
- Cytidine + H2O => Cytosine + D-Ribose in the cytosol. Cytidine hydrolase (EC 3.2.2.8), encoded by RCAP_RS08515 [WP_013067442_1].
- ATP + D-Ribose => ADP + H+ + Alpha-D-Ribose 5-phosphate in the cytosol. Ribokinase (EC 2.7.1.15), encoded by RCAP_RS09030 [WP_013067544_1] or RCAP_RS12310 [WP_013068195_1] or RCAP_RS17305 [WP_013069193_1].
- Alpha-D-Ribose 1-phosphate <=> Alpha-D-Ribose 5-phosphate in the cytosol. Phosphopentomutase (EC 5.4.2, 5.4.2.2, 5.4.2.7), encoded by RCAP_RS02270 [WP_013066191_1] or RCAP_RS09115 [WP_013067561_1].
- ATP + Deoxyribose => 2-Deoxy-D-ribose 5-phosphate + ADP + H+ in the cytosol. Deoxyribokinase (EC 2.7.1.15), encoded by RCAP_RS09030 [WP_013067544_1] or RCAP_RS17305 [WP_013069193_1].
- 2-Deoxy-D-ribose 5-phosphate => Acetaldehyde + Glyceraldehyde 3-phosphate in the cytosol. Deoxyribose-phosphate aldolase (EC 4.1.2.4), encoded by deoC [WP_013066289_1].
- Acetaldehyde + H2O + NAD+ => Acetate + 2 H+ + NADH in the cytosol. Aldehyde dehydrogenase (acetaldehyde, NAD) (EC 1.2.1.5), encoded by RCAP_RS02745 [WP_013066288_1] or amaB [WP_013067194_1] or adh [WP_013067344_1] or RCAP_RS10010 [WP_013067738_1] or RCAP_RS12110 [WP_013068157_1].
- Acetaldehyde + H2O + NADP+ => Acetate + 2 H+ + NADPH in the cytosol. Aldehyde dehydrogenase (acetaldehyde, NADP) (EC 1.2.1.5), encoded by adh [WP_013067344_1].
- 2-Deoxy-D-ribose 1-phosphate <=> 2-Deoxy-D-ribose 5-phosphate in the cytosol. Phosphopentomutase 2 (deoxyribose) (EC 5.4.2.7), encoded by RCAP_RS02270 [WP_013066191_1].
- ATP + D-Fructose 1-phosphate => ADP + D-Fructose 1,6-bisphosphate + H+ in the cytosol. Fructose-1-phosphate kinase (EC 2.7.1.56), encoded by pfkB [WP_013068251_1].
- Psicoselysine <=> Fructoselysine in the cytosol. Fructoselysine 3-epimerase, encoded by RCAP_RS17545 [WP_013069238_1].
- ATP + Fructoselysine => ADP + Fructoselysine Phosphate + H+ in the cytosol. Fructoselysine Kinase, encoded by RCAP_RS17540 [WP_013069237_1].
- Fructoselysine Phosphate + H2O <=> D-Glucose 6-phosphate + L-Lysine in the cytosol. Fructoselysine phosphate deglycase, encoded by RCAP_RS18210 [WP_013069375_1].
- D-Glucose 1-phosphate <=> D-Glucose 6-phosphate in the cytosol. Phosphoglucomutase (EC 5.4.2.5), encoded by RCAP_RS09055 [WP_013067549_1].
- Glycerol 2-phosphate + H2O => Glycerol + Phosphate in the cytosol. Glycerol-2-phosphate phosphatase (EC 3.1.3.19), encoded by RCAP_RS02470 [WP_013066231_1].
- D-Glucuronate <=> D-Fructuronate in the cytosol. Glucuronate isomerase (D-glucuronate) (EC 5.3.1.12), no gene assigned.
- D-Mannonate + NAD+ <=> D-Fructuronate + H+ + NADH in the cytosol. Mannonate oxidoreductase (EC 1.1.1.57), encoded by RCAP_RS10070 [WP_023911517_1].
- Hydroxypyruvate <=> 2-Hydroxy-3-oxopropanoate in the cytosol. Hydroxypyruvate isomerase (EC 5.3.1.22), encoded by RCAP_RS02985 [WP_013066336_1].
- 2-Hydroxy-3-oxopropanoate + H+ + NADH <=> (R)-Glycerate + NAD+ in the cytosol. Tartronate semialdehyde reductase (EC 1.1.1.60), encoded by WP_013067528.1.
- H+ + Hydroxypyruvate + NADH => (R)-Glycerate + NAD+ in the cytosol. Hydroxypyruvate reductase (NADH) (EC 1.1.1.81), encoded by RCAP_RS02650 [WP_013066268_1] or RCAP_RS04000 [WP_013066542_1] or RCAP_RS05725 [WP_013066883_1] or serA [WP_013069143_1].
- H+ + Hydroxypyruvate + NADPH => (R)-Glycerate + NADP+ in the cytosol. Hydroxypyruvate reductase (NADPH) (EC 1.1.1.81), encoded by RCAP_RS04000 [WP_013066542_1] or RCAP_RS05725 [WP_013066883_1].
- H2O + Lactose => D-Galactose + D-Glucose in the cytosol. B-galactosidase (EC 3.2.1.23), encoded by RCAP_RS11965 [WP_013068130_1].
- ATP + D-Galactose <=> ADP + Alpha-D-Galactose 1-phosphate + H+ in the cytosol. Galactokinase (EC 2.7.1.6), no gene assigned.
- Alpha-D-Galactose 1-phosphate + UDPglucose <=> D-Glucose 1-phosphate + UDPgalactose in the cytosol. UDPglucose--hexose-1-phosphate uridylyltransferase (EC 2.7.7.12), no gene assigned.
- Maltopentaose + Phosphate <=> D-Glucose 1-phosphate + Maltotetraose in the cytosol. Maltodextrin phosphorylase (maltopentaose) (EC 2.4.1.1), encoded by RCAP_RS09140 [WP_013067566_1].
- Maltohexaose + Phosphate <=> D-Glucose 1-phosphate + Maltopentaose in the cytosol. Maltodextrin phosphorylase (maltohexaose) (EC 2.4.1.1), encoded by RCAP_RS09140 [WP_013067566_1].
- Maltoheptaose + Phosphate <=> D-Glucose 1-phosphate + Maltohexaose in the cytosol. Maltodextrin phosphorylase (maltoheptaose) (EC 2.4.1.1), encoded by RCAP_RS09140 [WP_013067566_1].
- H2O + Maltohexaose => D-Glucose + Maltopentaose in the cytosol. Maltodextrin glucosidase (maltohexaose) (EC 3.2.1.20), encoded by RCAP_RS08800 [WP_013067498_1].
- D-Glucose <=> D-Fructose in the cytosol. Xylose isomerase (EC 5.3.1.5), encoded by xylA [WP_013065761_1].
- ATP + D-Fructose => ADP + D-Fructose 6-phosphate + H+ in the cytosol. Hexokinase (D-fructose:ATP) (EC 2.7.1.4), encoded by RCAP_RS09030 [WP_013067544_1] or RCAP_RS12445 [WP_013068222_1].
- H2O + Maltopentaose => D-Glucose + Maltotetraose in the cytosol. Maltodextrin glucosidase (maltopentaose) (EC 3.2.1.74), encoded by RCAP_RS08800 [WP_013067498_1].
- H2O + Maltotetraose => D-Glucose + Maltotriose in the cytosol. Maltodextrin glucosidase (maltotetraose), encoded by RCAP_RS08800 [WP_013067498_1].
- H2O + Maltotriose => D-Glucose + Maltose in the cytosol. Maltodextrin glucosidase (maltotriose) (EC 3.2.1.20), encoded by RCAP_RS08800 [WP_013067498_1].
- Trehalose <=> Maltose in the cytosol. Maltose trehalose isomerase (EC 5.4.99.16), no gene assigned.
- UDPglucose <=> UDPgalactose in the cytosol. UDPglucose 4-epimerase (EC 5.1.3.2), encoded by galE [WP_013065871_1].
- H2O + Lactose => D-Galactose + D-Glucose in the periplasm. B-galactosidase (EC 3.2.1.23), encoded by RCAP_RS11965 [WP_013068130_1].
- H2O + L-Lactaldehyde + NAD+ => 2 H+ + L-Lactate + NADH in the cytosol. Lactaldehyde dehydrogenase (EC 1.2.1.22), encoded by RCAP_RS02745 [WP_013066288_1] or RCAP_RS04350 [WP_013066613_1] or RCAP_RS06810 [WP_013067103_1] or adh [WP_013067344_1] or RCAP_RS10010 [WP_013067738_1] or RCAP_RS12110 [WP_013068157_1].
- H+ + L-Lactaldehyde + NADH <=> (S)-Propane-1,2-diol + NAD+ in the cytosol. Lacaldehyde reductase (S-propane-1,2-diol forming) (EC 1.1.1.77), encoded by RCAP_RS10010 [WP_013067738_1].
- H2O + Maltoheptaose => D-Glucose + Maltohexaose in the cytosol. Maltodextrin glucosidase (maltoheptaose) (EC 3.2.1.20), encoded by RCAP_RS08800 [WP_013067498_1].
- Succinyl-CoA => (S)-Methylmalonyl-CoA in the cytosol. Methylmalonyl-CoA mutase, encoded by scpA [WP_013066656_1].
- H+ + (S)-Methylmalonyl-CoA => CO2 + Propanoyl-CoA in the cytosol. Methylmalonyl-CoA decarboxylase (EC 4.1.1.9), no gene assigned.
- (R)-Methylmalonyl-CoA <=> (S)-Methylmalonyl-CoA in the cytosol. Methylmalonyl-CoA epimerase (EC 5.1.99.1), encoded by mce [WP_013066282_1] or RCAP_RS08640 [WP_013067466_1].
- Succinyl-CoA => (R)-Methylmalonyl-CoA in the cytosol. Methylmalonyl-CoA mutase (EC 5.4.99.2), encoded by scpA [WP_013066656_1].
- D-Mannonate => 2-Dehydro-3-deoxy-D-gluconate + H2O in the cytosol. D-mannonate hydrolyase (EC 4.2.1.8), no gene assigned.
- 2-Oxobutanoate + CoA => Formate + Propanoyl-CoA in the cytosol. 2-Oxobutanoate formate lyase (EC 2.3.1.54), encoded by pflB [WP_031327450_1] or (RCAP_RS10885 [WP_013067908_1] and RCAP_RS10945 [WP_013067920_1]) or (pflA [WP_013068568_1] and pflB [WP_031327450_1]).
- Formyl-CoA + Oxalate <=> Formate + Oxalyl-CoA in the cytosol. Formyl-CoA Transferase (EC 2.8.3.16), encoded by RCAP_RS13100 [WP_013068354_1].
- H+ + Oxalyl-CoA => CO2 + Formyl-CoA in the cytosol. Oxalyl-CoA decarboxylase (EC 4.1.1.8), no gene assigned.
- ATP + CoA + Phenylacetic acid => AMP + Phenylacetyl-CoA + Diphosphate in the cytosol. Phenylacetate-CoA ligase (EC 6.2.1.30), encoded by RCAP_RS16985 [WP_013069129_1].
- H+ + NADPH + O2 + Phenylacetyl-CoA => H2O + NADP+ + Ring 1,2-epoxyphenylacetyl-CoA in the cytosol. Ring 1,2-phenylacetyl-CoA epoxidase (NADPH), no gene assigned.
- Ring 1,2-epoxyphenylacetyl-CoA <=> 2-oxepin-2(3H)-ylideneacetyl-CoA in the cytosol. Ring 1,2-epoxyphenylacetyl-CoA isomerase (oxepin-CoA forming), encoded by RCAP_RS15505 [WP_013068835_1].
- 2-oxepin-2(3H)-ylideneacetyl-CoA + 2 H2O + NADP+ => 3-oxo-5,6-dehydrosuberyl-CoA + 2 H+ + NADPH in the cytosol. Oxepin-CoA hydrolase/ 3-oxo-5,6-dehydrosuberyl-CoA semialdehyde dehydrogenase (NADP+), encoded by RCAP_RS10340 [WP_013067803_1].
- 3-oxo-5,6-dehydrosuberyl-CoA + CoA => 2,3-dehydroadipyl-CoA + Acetyl-CoA in the cytosol. 3-oxo-5,6-dehydrosuberyl-CoA thiolase (EC 2.3.1.223), no gene assigned.
- 2,3-dehydroadipyl-CoA + H2O <=> (3S)-3-Hydroxyadipyl-CoA in the cytosol. 2,3-dehydroadipyl-CoA hydratase (EC 4.2.1.17), encoded by RCAP_RS12825 [WP_013068298_1].
- (3S)-3-Hydroxyadipyl-CoA + NAD+ <=> H+ + NADH + 3-Oxoadipyl-CoA in the cytosol. 3-hydroxyadipyl-CoA dehydrogenase (NAD+) (EC 1.1.1.35), no gene assigned.
- 2-Phosphoglycolate + H2O => Glycolate + Phosphate in the cytosol. Phosphoglycolate phosphatase (EC 3.1.3.18), encoded by RCAP_RS01705 [WP_013066078_1] or RCAP_RS07440 [WP_013067226_1] or RCAP_RS09055 [WP_013067549_1] or RCAP_RS09060 [WP_013067550_1].
- Glycolate + Ubiquinone-8 => Glyoxylate + Ubiquinol-8 in the cytosol. Glycolate oxidase, encoded by (RCAP_RS14205 [WP_013068573_1] and RCAP_RS14210 [WP_013068574_1]) or (glcF [WP_013068572_1] and RCAP_RS14205 [WP_013068573_1] and RCAP_RS14210 [WP_013068574_1]).
- Glycolate + Menaquinone 8 => Glyoxylate + Menaquinol 8 in the cytosol. Glycolate oxidase, encoded by (RCAP_RS14205 [WP_013068573_1] and RCAP_RS14210 [WP_013068574_1]) or (glcF [WP_013068572_1] and RCAP_RS14205 [WP_013068573_1] and RCAP_RS14210 [WP_013068574_1]).
- 2-Demethylmenaquinone 8 + Glycolate => 2-Demethylmenaquinol 8 + Glyoxylate in the cytosol. Glycolate oxidase, encoded by (RCAP_RS14205 [WP_013068573_1] and RCAP_RS14210 [WP_013068574_1]) or (glcF [WP_013068572_1] and RCAP_RS14205 [WP_013068573_1] and RCAP_RS14210 [WP_013068574_1]).
- D-Mannose 1-phosphate <=> D-Mannose 6-phosphate in the cytosol. Phosphomannomutase (EC 5.4.2.8), encoded by RCAP_RS09610 [WP_013067657_1].
- H2O + Sucrose => D-Fructose + D-Glucose in the cytosol. Sucrose hydrolyzing enzyme (EC 3.2.1.48), encoded by RCAP_RS08800 [WP_013067498_1].
- H2O + Uridine => D-Ribose + Uracil in the cytosol. Uridine hydrolase (EC 3.2.2.3), encoded by RCAP_RS08515 [WP_013067442_1].
- D-Xylose <=> D-Xylulose in the cytosol. Xylose isomerase (EC 5.3.1.5), encoded by xylA [WP_013065761_1].
- ATP + D-Xylulose => ADP + H+ + D-Xylulose 5-phosphate in the cytosol. Xylulokinase (EC 2.7.1.17), encoded by xylB [WP_013065762_1] or lsrK [WP_013068587_1].
- Gamma-glutamyl-gamma-butyraldehyde + H2O + NADP+ <=> Gamma-glutamyl-gamma aminobutyric acid + 2 H+ + NADPH in the cytosol. Gamma-glutamyl-gamma aminobutyric acid dehydrogenase (EC 1.2.1.-), encoded by RCAP_RS12110 [WP_013068157_1].
- Gamma-glutamyl-gamma aminobutyric acid + H2O => 4-Aminobutanoate + L-Glutamate in the cytosol. Gamma-glutamyl-gamma-aminobutyric acid hydrolase (EC 3.5.1.94), encoded by RCAP_RS07420 [WP_013067222_1].
- ATP + L-Glutamate + Putrescine => ADP + Gamma-glutamyl-putrescine + H+ + Phosphate in the cytosol. Gamma glutamyl putrescine synthase (EC 6.3.1.11), encoded by RCAP_RS01930 [WP_013066123_1].
- Gamma-glutamyl-putrescine + H2O + O2 => Gamma-glutamyl-gamma-butyraldehyde + Hydrogen peroxide + Ammonium in the cytosol. Gamma glutamyl putrescine oxidase, encoded by RCAP_RS13770 [WP_013068488_1].